Receptor: cmklr1
Organism: Xenopus tropicalis

Ligands in cell-cell communication lists:
1. LOC100496780: listed by ConnectomeDB2025; inferred from the human pair; PMID 29853563
2. anxa1: listed by ConnectomeDB2025; inferred from the human pair; PMID 10882119, 12368905, 12560218, 16278303, 15187149
3. app: listed by ConnectomeDB2025; inferred from the human pair; PMID 11160457, 11316806
4. camp: listed by ConnectomeDB2025; inferred from the human pair; PMID 11015447
5. ctsg: listed by ConnectomeDB2025; inferred from the human pair; PMID 15210802
6. hebp1 (Heme-binding protein 1): listed by ConnectomeDB2025; inferred from the human pair; PMID 15623572
7. plaur: listed by ConnectomeDB2025; inferred from the human pair; PMID 15494526
8. rarres2: listed by ConnectomeDB2025; inferred from the human pair; PMID 14530373, 14675762, 14701797, 27716822, 27742615
9. tafa4: listed by ConnectomeDB2025; inferred from the human pair; PMID 25109685
10. tafa5: listed by ConnectomeDB2025; inferred from the human pair; PMID 29138422